Organism: Paenibacillus kribbensis. Proteins placed by automatic annotation (unreviewed entries).

Sub-pathway: GMP from XMP (L-Gln route)
Step 1 of 1: GMP synthase (glutamine-hydrolyzing) (EC 6.3.5.2). Genes: guaA (B4V02_21320, A0A222WTF4)
  XMP + L-glutamine + ATP + H2O = GMP + L-glutamate + AMP + diphosphate + 2 H(+) [RHEA:11680]

Pathway: GMP biosynthesis (purine metabolism) in Paenibacillus kribbensis.
